One subsystem of AGORA2 Brevundimonas subvibrioides ATCC 15264, a genome-scale metabolic model of Brevundimonas subvibrioides ATCC 15264, version 2.01: 11 reactions and 12 genes.

reaction | equation | compartment | EC | gene rule | PMID
adenylsuccinate lyase | N6-(1,2-Dicarboxyethyl)-AMP ⇌ AMP + Fumarate | cytosol | 4.3.2.2 | BRESU_RS06530 | -
adenylosuccinate lyase | (S)-2-[5-Amino-1-(5-phospho-D-ribosyl)imidazole-4-carboxamido]succinate ⇌ 5-Amino-1-(5-Phospho-D-ribosyl)imidazole-4-carboxamide + Fumarate | cytosol | 4.3.2.2 | BRESU_RS06530 | -
Phosphoribosylaminoimidazolecarboxamide Formyltransferase | 10-Formyltetrahydrofolate + 5-Amino-1-(5-Phospho-D-ribosyl)imidazole-4-carboxamide ⇌ 5-Formamido-1-(5-phospho-D-ribosyl)imidazole-4-carboxamide + 5,6,7,8-Tetrahydrofolate | cytosol | 2.1.2.3 | BRESU_RS01435 and BRESU_RS01435 | -
IMP Cyclohydrolase | Water + IMP ⇌ 5-Formamido-1-(5-phospho-D-ribosyl)imidazole-4-carboxamide | cytosol | 2.1.2.3, 3.5.4.10 | BRESU_RS01435 and BRESU_RS01435 | -
Glutamine Phosphoribosyldiphosphate Amidotransferase | L-glutamine + Water + 5-Phospho-alpha-D-ribose 1-diphosphate → L-glutamate + Diphosphate + 5-Phospho-beta-D-ribosylamine | cytosol | 2.4.2.14 | BRESU_RS11705 | -
phosphoribosylglycinamide synthetase | ATP + Glycine + 5-Phospho-beta-D-ribosylamine → ADP + N1-(5-Phospho-D-ribosyl)glycinamide + proton + hydrogenphosphate | cytosol | 6.3.4.13 | BRESU_RS09150 | -
phosphoribosylglycinamide formyltransferase, irreversible | 10-Formyltetrahydrofolate + N1-(5-Phospho-D-ribosyl)glycinamide → N2-Formyl-N1-(5-phospho-D-ribosyl)glycinamide + proton + 5,6,7,8-Tetrahydrofolate | cytosol | 2.1.2.2 | BRESU_RS11005 | -
Phosphoribosylformylglycinamidine Synthase | ATP + N2-Formyl-N1-(5-phospho-D-ribosyl)glycinamide + L-glutamine + Water → ADP + 2-(Formamido)-N1-(5-phospho-D-ribosyl)acetamidine + L-glutamate + proton + hydrogenphosphate | cytosol | 6.3.5.3 | BRESU_RS06500 and BRESU_RS06455 and BRESU_RS06470 | -
phosphoribosylaminoimidazole synthase | ATP + 2-(Formamido)-N1-(5-phospho-D-ribosyl)acetamidine → ADP + 5-amino-1-(5-phospho-D-ribosyl)imidazole + 2 proton + hydrogenphosphate | cytosol | 6.3.3.1 | BRESU_RS10995 | -
Phosphoribosylaminoimidazole carboxylase | 5-amino-1-(5-phospho-D-ribosyl)imidazole + ATP + Bicarbonate → 5-amino-1-(5-phospho-D-ribosyl)imidazole-4-carboxylate + ADP + proton + hydrogenphosphate | cytosol | 4.1.1.21 | BRESU_RS06590 and BRESU_RS06585 | -
phosphoribosylaminoimidazolesuccinocarboxamide synthase | 5-amino-1-(5-phospho-D-ribosyl)imidazole-4-carboxylate + L-aspartate + ATP → (S)-2-[5-Amino-1-(5-phospho-D-ribosyl)imidazole-4-carboxamido]succinate + ADP + proton + hydrogenphosphate | cytosol | 6.3.2.6 | BRESU_RS06505 | -

Genes: BRESU_RS06530, BRESU_RS01435, BRESU_RS06590, BRESU_RS06585, BRESU_RS11005, BRESU_RS11705, BRESU_RS09150, BRESU_RS10995, BRESU_RS06505, BRESU_RS06500, BRESU_RS06455, BRESU_RS06470

Subsystem: Purine synthesis